LPS lipid A biosynthesis in Pseudonocardia benzenivorans CB1190

Class: Bacterial outer membrane biogenesis. Proteins placed by automatic annotation (unreviewed entries).

Member: UDP-N-acetylglucosamine diphosphorylase (EC 2.7.7.23); glucosamine-1-phosphate N-acetyltransferase (EC 2.3.1.157). Genes: glmU (Psed_0876, F4CSF6)
  N-acetyl-alpha-D-glucosamine 1-phosphate + UTP + H(+) = UDP-N-acetyl-alpha-D-glucosamine + diphosphate [RHEA:13509]
  alpha-D-glucosamine 1-phosphate + acetyl-CoA = N-acetyl-alpha-D-glucosamine 1-phosphate + CoA + H(+) [RHEA:13725]
